Solute transport > carrier-mediated transport > ZIP family > metal cation transporter (ZIP13)
Zoysia japonica ssp. nagirizaki, MapMan bin assignment (PLAZA 5.0)

Identifier: 24.2.11.2
Parent bin: Solute transport > carrier-mediated transport > ZIP family

Genes assigned to this bin (1):
- Zjn_sc00027.1.g05100.1.am.mkhc
